A KEGG organism pathway
Organism: Candidatus Vallotiella adelgis (Prokaryotes > Bacteria > Betaproteobacteria > Vallotiella)
Projected from a reference pathway through KEGG orthologs, so not all of it need apply to this organism.

## Genes
- secD (GJV44_00416): Protein translocase subunit SecD [K03072]
- secF (GJV44_00415): Protein translocase subunit SecF [K03074]
- secE (GJV44_00051): Protein translocase subunit SecE [K03073]
- secG (GJV44_00660): Protein-export membrane protein SecG [K03075]
- secY (GJV44_00084): Protein translocase subunit SecY [K03076]
- yajC (GJV44_00417): Sec translocon accessory complex subunit YajC [K03210]
- yidC (GJV44_00915): Membrane protein insertase YidC [K03217]
- secA (GJV44_00464): Protein translocase subunit SecA [K03070; EC 7.4.2.8]
- ftsY (GJV44_00823): Signal recognition particle receptor FtsY [K03110]
- ffh (GJV44_00448): Signal recognition particle protein [K03106; EC 3.6.5.4]

This pathway is Bacterial secretion system - Candidatus Vallotiella adelgis.
KEGG pathway vcv03070
Class: Environmental Information Processing > Membrane transport
